Lysine biosynthesis in Muricauda antarctica CGMCC 1 12174
Subsystem of EMBL GEMs Muricauda antarctica CGMCC 1 12174, a genome-scale metabolic model of Muricauda antarctica CGMCC 1 12174. It holds 4 reactions and 3 genes.
The model file names no subsystems; reactions are grouped by the subsystem or pathway that their identifiers have in BiGG, VMH, KEGG or MetaCyc, so a group may be only a fragment of its pathway.

1. Dihydrodipicolinate reductase (NADH) reversible, EC 1.3.1.26
   2,3-Dihydrodipicolinate + H+ + Nicotinamide adenine dinucleotide - reduced <-> Nicotinamide adenine dinucleotide + 2,3,4,5-Tetrahydrodipicolinate  (cytosol)
   Genes: WP_072877560.1

2. L-2,3,4,5-tetrahydrodipicolinate N2-acetyltransferase, EC 2.3.1.89
   Acetyl-CoA + H2O + 2,3,4,5-Tetrahydrodipicolinate -> Coenzyme A + N-Acetyl-L-2-amino-6-oxopimelate  (cytosol)
   Genes: WP_072879392.1

3. E N-acetyl-L,L-diaminopimelate aminotransferase, EC 2.6.1.-
   L-Glutamate + N-Acetyl-L-2-amino-6-oxopimelate <-> 2-Oxoglutarate + N6-Acetyl-LL-2,6-diaminoheptanedioate  (cytosol)
   Genes: WP_072876811.1

4. N-acetyl-L,L-diaminopimelate deacetylase, EC 3.5.1.47
   H2O + N6-Acetyl-LL-2,6-diaminoheptanedioate <-> LL-2,6-Diaminoheptanedioate + Acetate  (cytosol)

Genes: WP_072876811.1, WP_072877560.1, WP_072879392.1